One subsystem of EMBL GEMs Caldimicrobium thiodismutans TF1, a genome-scale metabolic model of Caldimicrobium thiodismutans TF1: 12 reactions and 8 genes.
The model file names no subsystems; reactions are grouped by the subsystem or pathway that their identifiers have in BiGG, VMH, KEGG or MetaCyc, so a group may be only a fragment of its pathway.

reaction | equation | compartment | EC | gene rule | PMID
Alkaline phosphatase  Dihydroneopterin | 2-Amino-4-hydroxy-6-(erythro-1,2,3-trihydroxypropyl)dihydropteridine triphosphate + 3 H2O -> Dihydroneopterin + 2 H+ + 3 Phosphate | cytosol | 3.1.3.1 | THC_RS02380 [WP_068512809_1] | -
Glycolaldehyde dehydrogenase | Glycolaldehyde + H2O + NAD+ -> Glycolate + 2 H+ + NADH | cytosol | 1.2.1.21 | - | -
2-amino-4-hydroxy-6-hydroxymethyldihydropteridine diphosphokinase | ATP + 2 Amino 4 hydroxy 6 hydroxymethyl 7 8 dihydropteridine -> AMP + H+ + 2 Amino 4 hydroxy 6 hydroxymethyl 7 8 dihydropteridine diphosphate | cytosol | - | folK [WP_082706294_1] | -
Dihydropteroate synthase | 4-Aminobenzoate + 2 Amino 4 hydroxy 6 hydroxymethyl 7 8 dihydropteridine diphosphate -> Dihydropteroate + Diphosphate | cytosol | 2.5.1.15 | folP [WP_068512707_1] | -
5 formethyltetrahydrofolate cyclo ligase | 5-Formyltetrahydrofolate + ATP -> ADP + 5,10-Methenyltetrahydrofolate + Phosphate | cytosol | 6.3.3.2 | THC_RS01470 [WP_068512314_1] | -
Methenyltetrahydrofolate cyclohydrolase | H2O + 5,10-Methenyltetrahydrofolate <-> 10-Formyltetrahydrofolate + H+ | cytosol | 3.5.4.9 | folD [WP_068516299_1] | -
Methylenetetrahydrofolate dehydrogenase (NADP) | 5,10-Methylenetetrahydrofolate + NADP+ <-> 5,10-Methenyltetrahydrofolate + NADPH | cytosol | 1.5.1.5 | folD [WP_068516299_1] | -
Tetrahydrofolate aminomethyltransferase | H2O + 5,10-Methenyltetrahydrofolate -> 5-Formyltetrahydrofolate + H+ | cytosol | 2.1.2.10 | glyA [WP_068511513_1] | -
5-Formyltetrahydrofolate | 5-Formyltetrahydrofolate + L-Glutamate + H+ -> 5,6,7,8-Tetrahydrofolate + N-Formyl-L-glutamate | cytosol | 2.1.2.5 | - | -
Formate-tetrahydrofolate ligase | ATP + Formate + 5,6,7,8-Tetrahydrofolate -> 10-Formyltetrahydrofolate + ADP + Phosphate | cytosol | 6.3.4.3 | THC_RS08765 [WP_068516296_1] | -
Glycine Cleavage System | Glycine + NAD+ + 5,6,7,8-Tetrahydrofolate -> CO2 + 5,10-Methylenetetrahydrofolate + NADH + Ammonium | cytosol | 2.1.2.10 | - | -
5 10 methylenetetrahydrofolatereductase  NADPH | 2 H+ + 5,10-Methylenetetrahydrofolate + NADPH -> 5-Methyltetrahydrofolate + NADP+ | cytosol | 1.5.1.20 | THC_RS09645 [WP_082706419_1] | -

Genes: THC_RS02380, folP, THC_RS01470, THC_RS08765, folK, folD, THC_RS09645, glyA

Subsystem: Folate Metabolism